Organism: Riptortus pedestris. Proteins placed by automatic annotation (unreviewed entries).

Sub-pathway: alpha-D-mannose 1-phosphate from D-fructose 6-phosphate
Step 2 of 2: phosphomannomutase (EC 5.4.2.8). Genes: R4WDL4
  alpha-D-mannose 1-phosphate = D-mannose 6-phosphate [RHEA:11140]

Pathway: GDP-alpha-D-mannose biosynthesis (nucleotide-sugar biosynthesis) in Riptortus pedestris.
